Organism: Halomonas huangheensis. Proteins placed by automatic annotation (unreviewed entries).

Member: aldose 1-epimerase (EC 5.1.3.3). Genes: BJB45_07780 (W1N2G1)
  alpha-D-glucose = beta-D-glucose [RHEA:10264]

Pathway: hexose metabolism (carbohydrate metabolism) in Halomonas huangheensis.
